Spermidine biosynthesis in Haloarcula amylolytica JCM 13557

Class: Amine and polyamine biosynthesis. Proteins placed by automatic annotation (unreviewed entries).

Sub-pathway: spermidine from putrescine
Step 1 of 1: spermidine synthase (EC 2.5.1.16). Genes: speE (C442_20511, M0K044)
  S-adenosyl 3-(methylsulfanyl)propylamine + putrescine = S-methyl-5'-thioadenosine + spermidine + H(+) [RHEA:12721]
